Protoporphyrin-IX biosynthesis in Mycoavidus cysteinexigens

Class: Porphyrin-containing compound metabolism. Proteins placed by automatic annotation (unreviewed entries).

Sub-pathway: 5-aminolevulinate from L-glutamyl-tRNA(Glu)
Step 1 of 2: glutamyl-tRNA reductase (EC 1.2.1.70). Genes: hemA (MCB1EB_0615, A0A2Z6ETN6)
  (S)-4-amino-5-oxopentanoate + tRNA(Glu) + NADP(+) = L-glutamyl-tRNA(Glu) + NADPH + H(+) [RHEA:12344]
Step 2 of 2: glutamate-1-semialdehyde 2,1-aminomutase (EC 5.4.3.8). Genes: hemL (MCB1EB_0153, A0A2Z6ESE3)
  (S)-4-amino-5-oxopentanoate = 5-aminolevulinate [RHEA:14265]

Sub-pathway: coproporphyrinogen-III from 5-aminolevulinate
Step 1 of 4: porphobilinogen synthase (EC 4.2.1.24). Genes: MCB1EB_0262 (A0A2Z6ESP7)
  2 5-aminolevulinate = porphobilinogen + 2 H2O + H(+) [RHEA:24064]
Step 2 of 4: hydroxymethylbilane synthase (EC 2.5.1.61). Genes: hemC (MCB1EB_1127, A0A2Z6EV52)
  4 porphobilinogen + H2O = hydroxymethylbilane + 4 NH4(+) [RHEA:13185]
Step 3 of 4: uroporphyrinogen-III synthase (EC 4.2.1.75). Genes: MCB1EB_1126 (A0A2Z6EUZ3)
  hydroxymethylbilane = uroporphyrinogen III + H2O [RHEA:18965]
Step 4 of 4: uroporphyrinogen decarboxylase (EC 4.1.1.37). Genes: hemE (MCB1EB_0041, A0A2Z6ES30)
  uroporphyrinogen III + 4 H(+) = coproporphyrinogen III + 4 CO2 [RHEA:19865]

Sub-pathway: protoporphyrinogen-IX from coproporphyrinogen-III (O2 route)
Step 1 of 1: coproporphyrinogen oxidase (EC 1.3.3.3). Genes: hemF (MCB1EB_0933, A0A2Z6EUI4)
  coproporphyrinogen III + O2 + 2 H(+) = protoporphyrinogen IX + 2 CO2 + 2 H2O [RHEA:18257]

Sub-pathway: protoporphyrin-IX from protoporphyrinogen-IX
Step 1 of 1. Genes: MCB1EB_1999 (A0A2Z6EXG6)
  protoporphyrinogen IX + 3 A = protoporphyrin IX + 3 AH2 [RHEA:62000]
